One subsystem of Pseudomonas_veronii_1YdBTEX2_SEED_model (auz107/DS_Lab), a genome-scale metabolic model of Pseudomonas veronii 1YdBTEX2: 6 reactions and 5 genes.
The model file names no subsystems; reactions are grouped by the subsystem or pathway that their identifiers have in BiGG, VMH, KEGG or MetaCyc, so a group may be only a fragment of its pathway.

1. Undecaprenyl-diphosphate phosphohydrolase, EC 3.6.1.27
   Bactoprenyl diphosphate + H2O => H+ + Phosphate + Undecaprenylphosphate  (cytosol_0)
   Genes: kb|g.31903.CDS.2734 or kb|g.31903.CDS.3654

2. UDPMurAc(oyl-L-Ala-D-gamma-Glu-L-Lys-D-Ala-D-Ala):undecaprenyl-, EC 2.7.8.13
   UDP-N-acetylmuramoyl-L-alanyl-D-glutamyl-6-carboxy-L-lysyl-D-alanyl- D-alanine + Undecaprenylphosphate <=> Undecaprenyl-diphospho-N-acetylmuramoyl-L-alanyl-D-glutamyl-meso-2-6-diaminopimeloyl-D-alanyl-D-alanine + UMP  (cytosol_0)
   Genes: kb|g.31903.CDS.1446

3. UDPMurAc(oyl-L-Ala-D-gamma-Glu-L-Lys-D-Ala-D-Ala):undecaprenyl-, EC 2.7.8.13
   UDPMurAc(oyl-L-Ala-D-gamma-Glu-L-Lys-D-Ala-D-Ala) + Undecaprenylphosphate <=> UMP + MurAc(oyl-L-Ala-D-gamma-Glu-L-Lys-D-Ala-D-Ala)-diphospho- undecaprenol  (cytosol_0)
   Genes: kb|g.31903.CDS.1446

4. UDP-N-acetylglucosamine-N-acetylmuramyl-(pentapeptide)pyrophosphoryl-undecaprenol N-acetylglucosamine transferase, EC 2.4.1.227
   MurAc(oyl-L-Ala-D-gamma-Glu-L-Lys-D-Ala-D-Ala)-diphospho- undecaprenol + UDP-N-acetylglucosamine <=> UDP + Undecaprenyl-diphospho-N-acetylmuramoyl-(N-acetylglucosamine)-L-alanyl-gamma-D-glutamyl-L-lysyl-D-alanyl-D-alanine  (cytosol_0)
   Genes: kb|g.31903.CDS.1134

5. Undecaprenyl-diphospho-N-acetylmuramoyl-(N-acetylglucosamine)-, EC 6.3.1.2
   ATP + NH3 + Undecaprenyl-diphospho-N-acetylmuramoyl-(N-acetylglucosamine)-L-alanyl-gamma-D-glutamyl-L-lysyl-D-alanyl-D-alanine => H+ + Phosphate + Undecaprenyl-diphospho-N-acetylmuramoyl-(N-acetylglucosamine)-L-alanyl-D-isoglutaminyl-L-lysyl-D-alanyl-D-alanine + ADP  (cytosol_0)
   Genes: kb|g.31903.CDS.5091

6. UDP-N-acetylglucosamine-N-acetylmuramyl-(pentapeptide)pyrophosphoryl-undecaprenol N-acetylglucosamine transferase, EC 2.4.1.227
   Undecaprenyl-diphospho-N-acetylmuramoyl-L-alanyl-D-glutamyl-meso-2-6-diaminopimeloyl-D-alanyl-D-alanine + UDP-N-acetylglucosamine <=> UDP + Undecaprenyl-diphospho-N-acetylmuramoyl--N-acetylglucosamine-L-ala-D-glu-meso-2-6-diaminopimeloyl-D-ala-D-ala  (cytosol_0)
   Genes: kb|g.31903.CDS.1134

Subsystem: Peptidoglycan biosynthesis